DTDP-L-rhamnose biosynthesis in Ruminococcus bromii

Class: Carbohydrate biosynthesis. Proteins placed by automatic annotation (unreviewed entries).

Member: dTDP-4-dehydrorhamnose 3,5-epimerase (EC 5.1.3.13). Genes: rfbC (RBATCC27255_01769, A0A2N0UIT8)
  dTDP-4-dehydro-6-deoxy-alpha-D-glucose = dTDP-4-dehydro-beta-L-rhamnose [RHEA:16969]
